# Glyoxylate and dicarboxylate metabolism - Priestia aryabhattai
KEGG pathway parh00630
Organism: Priestia aryabhattai (Prokaryotes > Bacteria > Bacilli > Priestia)
Derived from the reference map by orthology, which does not show that the pathway is active here.
Only part of this genome's gene assignments is listed here.
Class: Metabolism > Carbohydrate metabolism

Glyoxylate cycle (module M00012, partly present)
1. Acetyl-CoA + Oxaloacetate <=> Citrate. Citrate + CoA <=> Acetyl-CoA + H2O + Oxaloacetate (R00351, EC 2.3.3.1, 2.3.3.5). Catalysed by citrate synthase: gltA (I5S86_20420); 2-methylcitrate synthase: prpC (I5S86_09780).
2. Citrate <=> cis-Aconitate. Citrate <=> cis-Aconitate + H2O (R01325, EC 4.2.1.3). Catalysed by aconitate hydratase: acnA (I5S86_09065); aconitate hydratase 2 / 2-methylisocitrate dehydratase: acnB (I5S86_09800).
3. cis-Aconitate <=> Isocitrate. Isocitrate <=> cis-Aconitate + H2O (R01900, EC 4.2.1.3). Catalysed by aconitate hydratase: acnA; aconitate hydratase 2 / 2-methylisocitrate dehydratase: acnB.
4. Isocitrate => Glyoxylate. Isocitrate <=> Succinate + Glyoxylate (R00479, EC 4.1.3.1). Catalysed by isocitrate/methylisocitrate lyase: aceA (I5S86_18465).
5. Acetyl-CoA + Glyoxylate <=> (S)-Malate. (S)-Malate + CoA <=> Acetyl-CoA + H2O + Glyoxylate (R00472, EC 2.3.3.9). Catalysed by malate synthase: I5S86_27055.
6. (S)-Malate <=> Oxaloacetate. Reaction R00342.

Further reactions
  Acetyl-CoA => Acetoacetyl-CoA. 2 Acetyl-CoA <=> CoA + Acetoacetyl-CoA (R00238, EC 2.3.1.9). Catalysed by acetyl-CoA C-acetyltransferase: I5S86_04935, I5S86_11645, I5S86_12435, I5S86_20110, I5S86_25620.
  (R)-3-Hydroxybutanoyl-CoA => Crotonoyl-CoA. (R)-3-Hydroxybutanoyl-CoA <=> Crotonoyl-CoA + H2O (R03027, EC 4.2.1.55). Catalysed by 3-hydroxybutyryl-CoA dehydratase: I5S86_21985.
  Glycolate + Oxygen <=> Glyoxylate + Hydrogen peroxide (R00475, EC 1.1.3.15). Catalysed by glycolate dehydrogenase FAD-linked subunit: glcD (I5S86_12465); glycolate dehydrogenase FAD-binding subunit: glcE (I5S86_12460); glycolate dehydrogenase iron-sulfur subunit: glcF (I5S86_12455).
  Hydrogen peroxide => Oxygen. 2 Hydrogen peroxide <=> Oxygen + 2 H2O (R00009, EC 1.11.1.6). Catalysed by catalase: katE (I5S86_00315), I5S86_11510.
  Glycine => L-Serine. 5,10-Methylenetetrahydrofolate + Glycine + H2O <=> Tetrahydrofolate + L-Serine (R00945, EC 2.1.2.1). Catalysed by glycine hydroxymethyltransferase: I5S86_25245.
  Hydroxypyruvate => D-Glycerate. D-Glycerate + NAD+ <=> Hydroxypyruvate + NADH + H+ (R01388, EC 1.1.1.81). Catalysed by glyoxylate/hydroxypyruvate/2-ketogluconate reductase: I5S86_05355.
  Hydroxypyruvate => D-Glycerate. D-Glycerate + NADP+ <=> Hydroxypyruvate + NADPH + H+ (R01392, EC 1.1.1.79, 1.1.1.81). Catalysed by glyoxylate/hydroxypyruvate/2-ketogluconate reductase: I5S86_05355.
  Glycine => Ammonia. Glycine + Tetrahydrofolate + NAD+ <=> 5,10-Methylenetetrahydrofolate + Ammonia + CO2 + NADH + H+ (R01221, EC 1.4.1.27). Catalysed by dihydrolipoyl dehydrogenase: lpdA (I5S86_00470), lpdA (I5S86_20385), lpdA (I5S86_21445); glycine cleavage system T protein (aminomethyltransferase): gcvT (I5S86_23860), gcvT (I5S86_27860); glycine cleavage system H protein: gcvH (I5S86_23845), gcvH (I5S86_27855).
  Glyoxylate => 2-Hydroxy-3-oxopropanoate. 2 Glyoxylate <=> 2-Hydroxy-3-oxopropanoate + CO2 (R00013, EC 4.1.1.47). Catalysed by tartronate-semialdehyde synthase: gcl (I5S86_20885).
  Formate <=> CO2. Formate + NAD+ <=> H+ + CO2 + NADH (R00519, EC 1.17.1.9). Catalysed by formate dehydrogenase major subunit: fdnG (I5S86_03610), fdhF (I5S86_09395); formate dehydrogenase iron-sulfur subunit: fdxH (I5S86_03615), I5S86_09390; formate dehydrogenase subunit delta: I5S86_09400.
  Glycolaldehyde <=> Glycolate. Glycolaldehyde + NAD+ + H2O <=> Glycolate + NADH + H+ (R01333, EC 1.2.1.21). Catalysed by lactaldehyde dehydrogenase / glycolaldehyde dehydrogenase: aldA (I5S86_14970).
  Glycolate <=> Glyoxylate. Glycolate + NADP+ <=> Glyoxylate + NADPH + H+ (R00465, EC 1.1.1.79). Catalysed by glyoxylate/hydroxypyruvate/2-ketogluconate reductase: I5S86_05355.
  Glycolate => Glyoxylate. Glycolate + Acceptor <=> Glyoxylate + Reduced acceptor (R00476, EC 1.1.99.14). Catalysed by glycolate dehydrogenase FAD-linked subunit: glcD; glycolate dehydrogenase FAD-binding subunit: glcE; glycolate dehydrogenase iron-sulfur subunit: glcF.
  L-Glutamate => L-Glutamine. ATP + L-Glutamate + Ammonia <=> ADP + Orthophosphate + L-Glutamine (R00253, EC 6.3.1.2). Catalysed by glutamine synthetase: I5S86_01585, I5S86_02300, I5S86_02305, glnA (I5S86_02980), I5S86_10130, glnT (I5S86_14540), I5S86_16025, I5S86_17325, I5S86_21420, I5S86_21960.
  Hydroxypyruvate <=> 2-Hydroxy-3-oxopropanoate (R01394, EC 5.3.1.22). Catalysed by hydroxypyruvate isomerase: hyi (I5S86_20890).
  (R,R)-Tartaric acid <=> Oxaloacetate. (R,R)-Tartaric acid <=> Oxaloacetate + H2O (R00339, EC 4.2.1.32). Catalysed by L(+)-tartrate dehydratase alpha subunit: ttdA (I5S86_15170); L(+)-tartrate dehydratase beta subunit: ttdB (I5S86_15165).
  N-Formylderivatives => Formate. N-Formyl-L-glutamate + H2O <=> Formate + L-Glutamate (R00525, EC 3.5.1.68). Catalysed by N-formylglutamate deformylase: hutG (I5S86_03065).
  N-Formylderivatives => Formate. 10-Formyltetrahydrofolate + H2O <=> Formate + Tetrahydrofolate (R00944, EC 3.5.1.10). Catalysed by formyltetrahydrofolate deformylase: purU (I5S86_06075), purU (I5S86_14530), purU (I5S86_27225), purU (I5S86_28165).
  meso-Tartaric acid <=> 2-Hydroxy-3-oxosuccinate. meso-Tartaric acid + NAD+ <=> 2-Hydroxy-3-oxosuccinate + NADH + H+ (R02545, EC 1.1.1.93). Catalysed by tartrate dehydrogenase/decarboxylase / D-malate dehydrogenase: I5S86_15180.
  (R,R)-Tartaric acid <=> 2-Hydroxy-3-oxosuccinate. (R,R)-Tartaric acid + NAD+ <=> 2-Hydroxy-3-oxosuccinate + NADH + H+ (R06180, EC 1.1.1.93). Catalysed by tartrate dehydrogenase/decarboxylase / D-malate dehydrogenase: I5S86_15180.
